Organism: Aliidongia dinghuensis. Proteins placed by automatic annotation (unreviewed entries).

Sub-pathway: menaquinol from 1,4-dihydroxy-2-naphthoate
Step 2 of 2: demethylmenaquinone methyltransferase (EC 2.1.1.163); 2-methoxy-6-polyprenyl-1,4-benzoquinol methylase (EC 2.1.1.201). Genes: ubiE (GCM10011611_11100, A0A8J3E126)
  a 2-demethylmenaquinol + S-adenosyl-L-methionine = a menaquinol + S-adenosyl-L-homocysteine + H(+) [RHEA:42640]
  a 2-methoxy-6-(all-trans-polyprenyl)benzene-1,4-diol + S-adenosyl-L-methionine = a 5-methoxy-2-methyl-3-(all-trans-polyprenyl)benzene-1,4-diol + S-adenosyl-L-homocysteine + H(+) [RHEA:28286]

Pathway: menaquinone biosynthesis (quinol/quinone metabolism) in Aliidongia dinghuensis.
